Protein biosynthesis > organelle machinery > mitochondrial ribosome > large ribosomal subunit proteome > component mtRPL23
Tripterygium wilfordii, MapMan bin assignment (PLAZA 5.0)

Identifier: 17.7.1.1.22
Parent bin: Protein biosynthesis > organelle machinery > mitochondrial ribosome > large ribosomal subunit proteome

Genes assigned to this bin (2):
- TWI53G1689
- TWI77G0829
